7,8-dihydroneopterin triphosphate biosynthesis in Kytococcus schroeteri

Class: Cofactor biosynthesis. Proteins placed by automatic annotation (unreviewed entries).

Sub-pathway: 7,8-dihydroneopterin triphosphate from GTP
Step 1 of 1: GTP cyclohydrolase I (EC 3.5.4.16). Genes: folE (CYJ76_03735, A0A2I1PC12)
  GTP + H2O = 7,8-dihydroneopterin 3'-triphosphate + formate + H(+) [RHEA:17473]
